Organism: Chenopodium quinoa
Source: MapMan bin assignment (MapMan store resource 546)

Polypeptide (2):
aur62025947-ra aur62029562-ra

Receptor (4):
aur62018484-ra, aur62020939-ra, aur62021297-ra, aur62033214-ra

MapMan bin: Phytohormone action > signalling peptides > NCRP (non-cysteine-rich-peptide) category > TDL-peptide activity
Identifier: 11.10.1.7
Parent bin: Phytohormone action > signalling peptides > NCRP (non-cysteine-rich-peptide) category
Child terms with annotated genes: Phytohormone action > signalling peptides > NCRP (non-cysteine-rich-peptide) category > TDL-peptide activity > TDL-precursor polypeptide (2); Phytohormone action > signalling peptides > NCRP (non-cysteine-rich-peptide) category > TDL-peptide activity > TDL-peptide receptor (EMS1/MSP1) (4)
